One subsystem of EMBL GEMs Paenibacillus tianmuensis CGMCC 1 8946, a genome-scale metabolic model of Paenibacillus tianmuensis CGMCC 1 8946: 12 reactions and 7 genes.
The model file names no subsystems; reactions are grouped by the subsystem or pathway that their identifiers have in BiGG, VMH, KEGG or MetaCyc, so a group may be only a fragment of its pathway.

reaction | equation | compartment | EC | gene rule | PMID
3  nucleotidase  3  AMP | H2O + 3'-AMP → Adenosine + Phosphate | cytosol | 3.1.3.6 | WP_090676038.1 | -
3  nucleotidase  3  UMP | H2O + 3'-UMP → Phosphate + Uridine | cytosol | 3.1.3.6 | WP_090676038.1 | -
3  nucleotidase  3  cMP | H2O + 3'-cmp → Cytidine + Phosphate | cytosol | 3.1.3.6 | WP_090676038.1 | -
3  nucleotidase  guanosine 3  phosphate | H2O + 3'-GMP → Guanosine + Phosphate | cytosol | 3.1.3.6 | WP_090676038.1 | -
Deoxycytidine kinase | ATP + Deoxycytidine → ADP + DCMP + H+ | cytosol | 2.7.1.145, 2.7.1.213, 2.7.1.74 | WP_090668297.1 | -
NAD kinase  GTP | GTP + NAD+ → GDP + H+ + NADP+ | cytosol | 2.7.1.23 | WP_090673792.1 | -
NAD kinase  dATP | DATP + NAD+ → DADP + H+ + NADP+ | cytosol | 2.7.1.23 | WP_090673792.1 | -
NAD kinase  dGTP | DGTP + NAD+ → DGDP + H+ + NADP+ | cytosol | 2.7.1.23 | WP_090673792.1 | -
NAD kinase  dCTP | DCTP + NAD+ → DCDP + H+ + NADP+ | cytosol | 2.7.1.23 | WP_090673792.1 | -
NAD kinase  dTTP | DTTP + NAD+ → DTDP + H+ + NADP+ | cytosol | 2.7.1.23 | WP_090673792.1 | -
Phosphoribosylformylglycinamidine synthase | ATP + N2-Formyl-N1-(5-phospho-D-ribosyl)glycinamide + L-Glutamine + H2O → ADP + 2-(Formamido)-N1-(5-phospho-D-ribosyl)acetamidine + L-Glutamate + 2 H+ + Phosphate | cytosol | 6.3.5.3 | WP_090675500.1 and WP_090675502.1 and WP_090675503.1 | -
Phosphoribosylaminoimidazole synthetase | ATP + 2-(Formamido)-N1-(5-phospho-D-ribosyl)acetamidine → ADP + 5-amino-1-(5-phospho-D-ribosyl)imidazole + H+ + Phosphate | cytosol | 6.3.3.1 | WP_090675496.1 | -

Genes: WP_090676038.1, WP_090668297.1, WP_090673792.1, WP_090675496.1, WP_090675500.1, WP_090675502.1, WP_090675503.1

Subsystem: Nucleotides and nucleic acids